Biosynthesis of 12-, 14- and 16-membered macrolides in unclassified Erysipelatoclostridium (metagenomic species pangenome msp_0927)
Subsystem of Gut microbiome atlas model msp_0927, a genome-scale metabolic model of unclassified Erysipelatoclostridium (metagenomic species pangenome msp_0927). It holds 16 reactions.
The model file names no subsystems; reactions are grouped by the subsystem or pathway that their identifiers have in BiGG, VMH, KEGG or MetaCyc, so a group may be only a fragment of its pathway.

- dTDP-L-oleandrose + Avermectin B2a aglycone <-> dTDP + Avermectin B2a monosaccharide in the cytosol. rxn04345 (EC 2.4.1.-), no gene assigned.
- dTDP-L-oleandrose + Avermectin B2a monosaccharide <-> dTDP + Avermectin B2a in the cytosol. rxn04346 (EC 2.4.1.-), no gene assigned.
- dTDP-L-oleandrose + Avermectin A2a aglycone <-> dTDP + Avermectin A2a monosaccharide in the cytosol. rxn04347 (EC 2.4.1.-), no gene assigned.
- dTDP-L-oleandrose + Avermectin A2a monosaccharide <-> dTDP + Avermectin A2a in the cytosol. rxn04348 (EC 2.4.1.-), no gene assigned.
- dTDP-L-oleandrose + Avermectin B1a aglycone <-> dTDP + Avermectin B1a monosaccharide in the cytosol. rxn04349 (EC 2.4.1.-), no gene assigned.
- dTDP-L-oleandrose + Avermectin B1a monosaccharide <-> dTDP + Avermectin B1a in the cytosol. rxn04350 (EC 2.4.1.-), no gene assigned.
- dTDP-L-oleandrose + Avermectin A1a aglycone <-> dTDP + Avermectin A1a monosaccharide in the cytosol. rxn04351 (EC 2.4.1.-), no gene assigned.
- dTDP-L-oleandrose + Avermectin A1a monosaccharide <-> dTDP + Avermectin A1a in the cytosol. rxn04352 (EC 2.4.1.-), no gene assigned.
- dTDP-L-oleandrose + Avermectin B2b aglycone <-> dTDP + Avermectin B2b monosaccharide in the cytosol. rxn04353 (EC 2.4.1.-), no gene assigned.
- dTDP-L-oleandrose + Avermectin B2b monosaccharide <-> dTDP + Avermectin B2b in the cytosol. rxn04354 (EC 2.4.1.-), no gene assigned.
- dTDP-L-oleandrose + Avermectin A2b aglycone <-> dTDP + Avermectin A2b monosaccharide in the cytosol. rxn04355 (EC 2.4.1.-), no gene assigned.
- dTDP-L-oleandrose + Avermectin A2b monosaccharide <-> dTDP + Avermectin A2b in the cytosol. rxn04356 (EC 2.4.1.-), no gene assigned.
- dTDP-L-oleandrose + Avermectin B1b aglycone <-> dTDP + Avermectin B1b monosaccharide in the cytosol. rxn04357 (EC 2.4.1.-), no gene assigned.
- dTDP-L-oleandrose + Avermectin B1b monosaccharide <-> dTDP + Avermectin B1b in the cytosol. rxn04358 (EC 2.4.1.-), no gene assigned.
- dTDP-L-oleandrose + Avermectin A1b aglycone <-> dTDP + Avermectin A1b monosaccharide in the cytosol. rxn04359 (EC 2.4.1.-), no gene assigned.
- dTDP-L-oleandrose + Avermectin A1b monosaccharide <-> dTDP + Avermectin A1b in the cytosol. rxn04360 (EC 2.4.1.-), no gene assigned.